One subsystem of Flavobacterium_frigidarium_A8_bc54_testmultiplegenomes (TheMEMOLab/SalmonMicrobialGenomeAtlas_SMGA), a genome-scale metabolic model of Flavobacterium frigidarium: 16 reactions and 13 genes.

reaction | equation | compartment | EC | gene rule | PMID
5-deoxyadenosine nuclosidase | 5-Deoxyadenosine + H2O → 5-deoxyribose + Adenine | cytosol | - | - | -
amidase | 4-Guanidinobutanamide + H2O → 4-Guanidinobutanoate + Ammonium | cytosol | 3.5.1.4 | Flavobacterium_frigidarium_A8_bc54__testmultiplegenomes.RAST.CDS.2617 | -
amidase | H2O + 2-Phenylacetamide → Ammonium + phenylacetate | cytosol | 3.5.1.11, 3.5.1.4 | Flavobacterium_frigidarium_A8_bc54__testmultiplegenomes.RAST.CDS.2617 | -
amidase | Acetamide + H2O → Acetate + Ammonium | cytosol | 3.5.1.4 | Flavobacterium_frigidarium_A8_bc54__testmultiplegenomes.RAST.CDS.2617 | -
amidase | Acrylamide + H2O → acrylate + Ammonium | cytosol | 3.5.1.4 | Flavobacterium_frigidarium_A8_bc54__testmultiplegenomes.RAST.CDS.2617 | -
arginine decarboxylase | L-arginine + H+ → agmatinium(2+) + CO2 | cytosol | 4.1.1.19 | Flavobacterium_frigidarium_A8_bc54__testmultiplegenomes.RAST.CDS.3056 | -
Agmantine deiminase | agmatinium(2+) + H2O → N-Carbamoylputrescine + Ammonium | cytosol | - | Flavobacterium_frigidarium_A8_bc54__testmultiplegenomes.RAST.CDS.2615 or Flavobacterium_frigidarium_A8_bc54__testmultiplegenomes.RAST.CDS.2614 | -
N-Carbamoylputrescine amidase | H2O + 2 H+ + N-Carbamoylputrescine → CO2 + Ammonium + Putrescine | cytosol | - | Flavobacterium_frigidarium_A8_bc54__testmultiplegenomes.RAST.CDS.2616 or Flavobacterium_frigidarium_A8_bc54__testmultiplegenomes.RAST.CDS.2617 | -
2-dehydro-3-deoxy-phosphogluconate aldolase | 4-hydroxy-2-oxoglutarate(2-) ⇌ glyoxylate + Pyruvate | cytosol | 4.1.3.16, 4.1.3.42 | Flavobacterium_frigidarium_A8_bc54__testmultiplegenomes.RAST.CDS.2663 and Flavobacterium_frigidarium_A8_bc54__testmultiplegenomes.RAST.CDS.2663 | -
5-methylthioribose kinase | 5-Methylthio-D-ribose + ATP → 5-Methylthio-5-deoxy-D-ribose 1-phosphate + ADP + H+ | cytosol | 2.7.1.100 | Flavobacterium_frigidarium_A8_bc54__testmultiplegenomes.RAST.CDS.2384 | -
ornithine transaminase | 2-Oxoglutarate + Ornithine → L-Glutamate 5-semialdehyde + L-glutamate | cytosol | 2.6.1.13 | Flavobacterium_frigidarium_A8_bc54__testmultiplegenomes.RAST.CDS.2325 or Flavobacterium_frigidarium_A8_bc54__testmultiplegenomes.RAST.CDS.2326 | -
Glutamate-5-semialdehyde dehydrogenase, reversible | L-Glutamate 5-phosphate + H+ + NADPH ⇌ L-Glutamate 5-semialdehyde + NADP+ + phosphate | cytosol | - | Flavobacterium_frigidarium_A8_bc54__testmultiplegenomes.RAST.CDS.3234 | -
glutamate 5-kinase | ATP + L-glutamate → ADP + L-Glutamate 5-phosphate | cytosol | 2.7.2.11 | Flavobacterium_frigidarium_A8_bc54__testmultiplegenomes.RAST.CDS.3235 | -
L-ProlineNADP+ 5-oxidoreductase | NADP+ + L-proline ⇌ 1-Pyrroline-5-carboxylate + 2 H+ + NADPH | cytosol | - | Flavobacterium_frigidarium_A8_bc54__testmultiplegenomes.RAST.CDS.1113 | -
L-ProlineNAD+ 5-Oxidoreductase | NAD+ + L-proline → 1-Pyrroline-5-carboxylate + 2 H+ + NADH | cytosol | 1.5.1.2, 1.5.99.8 | Flavobacterium_frigidarium_A8_bc54__testmultiplegenomes.RAST.CDS.1113 | -
N-succinyl-L-ornithine transcarbamylase | Carbamoyl phosphate + N2-Succinyl-L-ornithine → phosphate + N-succinyl-L-citrulline | cytosol | - | Flavobacterium_frigidarium_A8_bc54__testmultiplegenomes.RAST.CDS.3236 | -

Genes: Flavobacterium_frigidarium_A8_bc54__testmultiplegenomes.RAST.CDS.2615, Flavobacterium_frigidarium_A8_bc54__testmultiplegenomes.RAST.CDS.2614, Flavobacterium_frigidarium_A8_bc54__testmultiplegenomes.RAST.CDS.2617, Flavobacterium_frigidarium_A8_bc54__testmultiplegenomes.RAST.CDS.3056, Flavobacterium_frigidarium_A8_bc54__testmultiplegenomes.RAST.CDS.2663, Flavobacterium_frigidarium_A8_bc54__testmultiplegenomes.RAST.CDS.3234, Flavobacterium_frigidarium_A8_bc54__testmultiplegenomes.RAST.CDS.3235, Flavobacterium_frigidarium_A8_bc54__testmultiplegenomes.RAST.CDS.2384, Flavobacterium_frigidarium_A8_bc54__testmultiplegenomes.RAST.CDS.2616, Flavobacterium_frigidarium_A8_bc54__testmultiplegenomes.RAST.CDS.2325, Flavobacterium_frigidarium_A8_bc54__testmultiplegenomes.RAST.CDS.2326, Flavobacterium_frigidarium_A8_bc54__testmultiplegenomes.RAST.CDS.1113, Flavobacterium_frigidarium_A8_bc54__testmultiplegenomes.RAST.CDS.3236

Subsystem: Arginine and proline metabolism